RNA degradation - Brevundimonas sp. AJA228-03
KEGG pathway brea03018
Organism: Brevundimonas sp. AJA228-03 (Prokaryotes > Bacteria > Alphaproteobacteria > Brevundimonas)
Genes are placed on KEGG's reference pathway by orthology. The organism may not use every step.
Class: Genetic Information Processing > Folding, sorting and degradation

The correct processing, quality control and turnover of cellular RNA molecules are critical to many aspects in the expression of genetic information. In eukaryotes, two major pathways of mRNA decay exist and both pathways are initiated by poly(A) shortening of the mRNA. In the 5' to 3' pathway, this is followed by decapping which then permits the 5' to 3' exonucleolytic degradation of transcripts. In the 3' to 5' pathway, the exosome, a large multisubunit complex, plays a key role. The exosome exists in archaeal cells, too. In bacteria, endoribonuclease E, a key enzyme involved in RNA decay and processing, organizes a protein complex called degradosome. RNase E or R interacts with the phosphate-dependent exoribonuclease polynucleotide phosphorylase, DEAD-box helicases, and additional factors in the RNA-degrading complex.

## Genes
  HZ989_02230: RNA pyrophosphohydrolase [K08311; EC 3.6.1.-]
  HZ989_10485: Rne/Rng family ribonuclease [K08300; EC 3.1.26.12]
  eno (HZ989_11680): phosphopyruvate hydratase [K01689; EC 4.2.1.11]
  pnp (HZ989_01320): polyribonucleotide nucleotidyltransferase [K00962; EC 2.7.7.8]
  HZ989_00360: DEAD/DEAH box helicase [K11927; EC 5.6.2.7]
  rnr (HZ989_06985): ribonuclease R [K12573; EC 3.1.13.1]
  HZ989_06765: DEAD/DEAH box helicase [K05592; EC 5.6.2.7]
  recQ (HZ989_01500): DNA helicase RecQ [K03654; EC 5.6.2.4]
  rho (HZ989_02470): transcription termination factor Rho [K03628]
  HZ989_09955: ribonuclease J [K12574; EC 3.1.-.-]
  dnaK (HZ989_02375): molecular chaperone DnaK [K04043]
  groL (HZ989_01435): chaperonin GroEL [K04077; EC 5.6.1.7]
  hfq (HZ989_08190): RNA chaperone Hfq [K03666]
  HZ989_10580: RNA degradosome polyphosphate kinase [K00937; EC 2.7.4.1]
  ppk2 (HZ989_13745): polyphosphate kinase 2 [K22468; EC 2.7.4.34]
  HZ989_06385: CCA tRNA nucleotidyltransferase [K00970; EC 2.7.7.19]
